# Photosynthesis > photorespiration > phosphoglycolate phosphatase

Organism: Capsicum annuum
Source: MapMan bin assignment (PLAZA 5.0)

Genes assigned to this bin (3):
- CAN.G1263.1
- CAN.G676.36
- CAN.G321.12

Identifier: 1.3.1
Parent bin: Photosynthesis > photorespiration
